A KEGG organism pathway
Organism: Spiribacter roseus (Prokaryotes > Bacteria > other Gammaproteobacteria > Spiribacter)
The steps and any description are KEGG's general ones. This genome's genes are matched to them by orthology.

Reaction sequence 1
Step 1: L-Aspartate => Iminoaspartate. L-Aspartate + Oxygen <=> Iminoaspartate + Hydrogen peroxide (R00481, EC 1.4.3.16). Catalysed by L-aspartate oxidase: BBH56_02740.
Step 2: Iminoaspartate => Quinolinate. Quinolinate + 2 H2O + Orthophosphate <=> Iminoaspartate + Glycerone phosphate (R04292, EC 2.5.1.72). Catalysed by quinolinate synthase: BBH56_02735.
Step 3: Quinolinate => Nicotinate D-ribonucleotide. Nicotinate D-ribonucleotide + Diphosphate + CO2 <=> Quinolinate + 5-Phospho-alpha-D-ribose 1-diphosphate (R03348, EC 2.4.2.19). Catalysed by nicotinate-nucleotide pyrophosphorylase (carboxylating): BBH56_02745.
Step 4: Nicotinate D-ribonucleotide <=> Deamino-NAD+. ATP + Nicotinate D-ribonucleotide <=> Diphosphate + Deamino-NAD+ (R03005, EC 2.7.7.18). Catalysed by nicotinate-nucleotide adenylyltransferase: BBH56_07270.
Step 5: Deamino-NAD+ => NAD+. ATP + Deamino-NAD+ + L-Glutamine + H2O <=> AMP + Diphosphate + NAD+ + L-Glutamate (R00257, EC 6.3.5.1). Catalysed by NAD+ synthase (glutamine-hydrolysing): BBH56_01120.

Further reactions
* Succinate semialdehyde => Succinate. Succinate semialdehyde + NAD+ + H2O <=> Succinate + NADH + H+ (R00713, EC 1.2.1.16). Catalysed by succinate-semialdehyde dehydrogenase / glutarate-semialdehyde dehydrogenase: BBH56_01535.
* Succinate semialdehyde => Succinate. Succinate semialdehyde + NADP+ + H2O <=> Succinate + NADPH + H+ (R00714, EC 1.2.1.16, 1.2.1.79). Catalysed by succinate-semialdehyde dehydrogenase / glutarate-semialdehyde dehydrogenase: BBH56_01535.
* Nicotinate D-ribonucleotide <=> Nicotinate. Nicotinate D-ribonucleotide + Diphosphate + ADP + Orthophosphate <=> Nicotinate + 5-Phospho-alpha-D-ribose 1-diphosphate + ATP + H2O + H+ (R01724, EC 6.3.4.21). Catalysed by nicotinate phosphoribosyltransferase: BBH56_02265.
* Nicotinate D-ribonucleotide => Nicotinate D-ribonucleoside. Nicotinate D-ribonucleotide + H2O <=> Nicotinate D-ribonucleoside + Orthophosphate (R03346, EC 3.1.3.5). Catalysed by 5'/3'-nucleotidase: BBH56_04225.
* Nicotinate D-ribonucleoside <=> Nicotinate. Nicotinate D-ribonucleoside + Orthophosphate <=> Nicotinate + alpha-D-Ribose 1-phosphate + H+ (R02295, EC 2.4.2.1). Catalysed by purine-nucleoside phosphorylase: BBH56_07335.
* Deamino-NAD+ => Nicotinate D-ribonucleotide. Deamino-NAD+ + H2O <=> AMP + Nicotinate D-ribonucleotide (R03004, EC 3.6.1.9). Catalysed by nucleoside triphosphate diphosphatase: BBH56_04080.
* NAD+ => Nicotinamide D-ribonucleotide. NAD+ + H2O <=> AMP + Nicotinamide D-ribonucleotide (R00103, EC 3.6.1.9). Catalysed by nucleoside triphosphate diphosphatase: BBH56_04080.
* Nicotinamide D-ribonucleotide <=> NAD+. ATP + Nicotinamide D-ribonucleotide <=> Diphosphate + NAD+ (R00137, EC 2.7.7.18). Catalysed by nicotinate-nucleotide adenylyltransferase: BBH56_07270.
* NAD+ => NADP+. ATP + NAD+ <=> ADP + NADP+ (R00104, EC 2.7.1.23). Catalysed by NAD+ kinase: ppnK (BBH56_04415).
* NAD+ <=> NADP+. NADPH + NAD+ <=> NADP+ + NADH (R00112, EC 1.6.1.1). Catalysed by NAD(P) transhydrogenase: BBH56_05885.
* NAD+ <=> NADP+. NADPH + NAD+ + H+ <=> NADP+ + NADH + H+ (R13176, EC 7.1.1.1). Catalysed by proton-translocating NAD(P)+ transhydrogenase subunit alpha: BBH56_00395, BBH56_00400; proton-translocating NAD(P)+ transhydrogenase subunit beta: BBH56_00390.
* Nicotinamide D-ribonucleotide => Nicotinate D-ribonucleotide. Nicotinamide D-ribonucleotide + H2O <=> Nicotinate D-ribonucleotide + Ammonia (R02322, EC 3.5.1.42). Catalysed by nicotinamide-nucleotide amidase: BBH56_03410.
* Nicotinamide D-ribonucleotide => Nicotinamide-beta-riboside. Nicotinamide D-ribonucleotide + H2O <=> Nicotinamide-beta-riboside + Orthophosphate (R02323, EC 3.1.3.5). Catalysed by 5'/3'-nucleotidase: BBH56_04225.
* Nicotinamide-beta-riboside <=> Nicotinamide. Nicotinamide-beta-riboside + Orthophosphate <=> Nicotinamide + alpha-D-Ribose 1-phosphate (R02294, EC 2.4.2.1). Catalysed by purine-nucleoside phosphorylase: BBH56_07335.

The pathway described above: Nicotinate and nicotinamide metabolism - Spiribacter roseus
KEGG pathway sros00760
Class: Metabolism > Metabolism of cofactors and vitamins

Modules complete in this genome
* NAD biosynthesis, aspartate => quinolinate => NAD (M00115)
